Carbohydrate-active enzymes of one genome, by CAZy family (locus or protein name [GenBank protein]).
Glycoside Hydrolases (GH) in 29 proteins; GlycosylTransferases (GT) in 56 proteins; Carbohydrate Esterases (CE) in 4 proteins; Carbohydrate-Binding Modules (CBM) in 4 proteins

GH13 (1): ACVUBB007A11_ACEREVISIAE_VUBB007A11_00468 (TreY) [CAN3495031.1]
GH15 (1): ACVUBB007A11_ACEREVISIAE_VUBB007A11_00756 [CAN3495312.1]
GH20 (1): ACVUBB007A11_ACEREVISIAE_VUBB007A11_02777 [CAN3497289.1]
GH23 (6): ACVUBB007A11_ACEREVISIAE_VUBB007A11_01974 (Mltc_2) [CAN3496517.1]; ACVUBB007A11_ACEREVISIAE_VUBB007A11_02802 [CAN3497314.1]; ACVUBB007A11_ACEREVISIAE_VUBB007A11_01725 [CAN3496269.1]; ACVUBB007A11_ACEREVISIAE_VUBB007A11_02141 [CAN3496675.1]; ACVUBB007A11_ACEREVISIAE_VUBB007A11_01742 [CAN3496286.1]; ACVUBB007A11_ACEREVISIAE_VUBB007A11_00833 (Mltc_1) [CAN3495386.1]
GH24 (1): ACVUBB007A11_ACEREVISIAE_VUBB007A11_00769 (fragment) [CAN3495325.1]
GH32 (1): ACVUBB007A11_ACEREVISIAE_VUBB007A11_02580 (SacC) [CAN3497095.1]
GH37 (1): ACVUBB007A11_ACEREVISIAE_VUBB007A11_02409 (TreA) [CAN3496934.1]
GH42 (1): ACVUBB007A11_ACEREVISIAE_VUBB007A11_00561 (BgaA) [CAN3495124.1]
GH103 (1): ACVUBB007A11_ACEREVISIAE_VUBB007A11_00907 [CAN3495460.1]
GH104 (1): ACVUBB007A11_ACEREVISIAE_VUBB007A11_00133 [CAN3494709.1]
GH144 (1): ACVUBB007A11_ACEREVISIAE_VUBB007A11_02101 [CAN3496635.1]
GH146 (1): ACVUBB007A11_ACEREVISIAE_VUBB007A11_00552 [CAN3495115.1]
GH171 (1): ACVUBB007A11_ACEREVISIAE_VUBB007A11_02769 [CAN3497281.1]
GH186 (1): ACVUBB007A11_ACEREVISIAE_VUBB007A11_02255 (MdoG) [CAN3496787.1]
GHnc (5): ACVUBB007A11_ACEREVISIAE_VUBB007A11_00869 (MltG) [CAN3495422.1]; ACVUBB007A11_ACEREVISIAE_VUBB007A11_00122 (fragment) [CAN3494698.1]; ACVUBB007A11_ACEREVISIAE_VUBB007A11_00906 (Rlpa_1) (fragment) [CAN3495459.1]; ACVUBB007A11_ACEREVISIAE_VUBB007A11_00517 [CAN3495080.1]; ACVUBB007A11_ACEREVISIAE_VUBB007A11_02124 (Rlpa_2) [CAN3496658.1]
GT1 (1): ACVUBB007A11_ACEREVISIAE_VUBB007A11_02862 (TylN) [CAN3497374.1]
GT2 (11): ACVUBB007A11_ACEREVISIAE_VUBB007A11_02402 [CAN3496927.1]; ACVUBB007A11_ACEREVISIAE_VUBB007A11_02062 (RgtE) [CAN3496597.1]; ACVUBB007A11_ACEREVISIAE_VUBB007A11_02254 (OpgH) [CAN3496786.1]; ACVUBB007A11_ACEREVISIAE_VUBB007A11_00150 [CAN3494726.1]; ACVUBB007A11_ACEREVISIAE_VUBB007A11_00473 [CAN3495036.1]; ACVUBB007A11_ACEREVISIAE_VUBB007A11_00365 (ArnC) [CAN3494936.1]; ACVUBB007A11_ACEREVISIAE_VUBB007A11_02581 [CAN3497096.1]; ACVUBB007A11_ACEREVISIAE_VUBB007A11_01482 (YkoT) [CAN3496029.1]; ACVUBB007A11_ACEREVISIAE_VUBB007A11_02533 [CAN3497050.1]; ACVUBB007A11_ACEREVISIAE_VUBB007A11_01739 [CAN3496283.1]; ACVUBB007A11_ACEREVISIAE_VUBB007A11_02967 [CAN3497477.1]
GT2+GT4 (1): ACVUBB007A11_ACEREVISIAE_VUBB007A11_00287 [CAN3494859.1]
GT2+GTnc (3): ACVUBB007A11_ACEREVISIAE_VUBB007A11_02047 [CAN3496583.1]; ACVUBB007A11_ACEREVISIAE_VUBB007A11_02816 [CAN3497328.1]; ACVUBB007A11_ACEREVISIAE_VUBB007A11_02571 [CAN3497086.1]
GT4 (9): ACVUBB007A11_ACEREVISIAE_VUBB007A11_00711 (Msha_3) [CAN3495267.1]; ACVUBB007A11_ACEREVISIAE_VUBB007A11_00749 (PglH) [CAN3495305.1]; ACVUBB007A11_ACEREVISIAE_VUBB007A11_02045 (Msha_4) [CAN3496581.1]; ACVUBB007A11_ACEREVISIAE_VUBB007A11_02399 (Msha_6) [CAN3496924.1]; ACVUBB007A11_ACEREVISIAE_VUBB007A11_01205 (EpsD) [CAN3495756.1]; ACVUBB007A11_ACEREVISIAE_VUBB007A11_03010 (Msha_7) [CAN3497517.1]; ACVUBB007A11_ACEREVISIAE_VUBB007A11_00314 (Msha_1) [CAN3494886.1]; ACVUBB007A11_ACEREVISIAE_VUBB007A11_00748 (GtfA) [CAN3495304.1]; ACVUBB007A11_ACEREVISIAE_VUBB007A11_00435 (Msha_2) [CAN3495004.1]
GT4+GT2 (2): ACVUBB007A11_ACEREVISIAE_VUBB007A11_00289 [CAN3494861.1]; ACVUBB007A11_ACEREVISIAE_VUBB007A11_02343 [CAN3496870.1]
GT4+GT4 (1): ACVUBB007A11_ACEREVISIAE_VUBB007A11_02345 (Msha_5) [CAN3496872.1]
GT5 (1): ACVUBB007A11_ACEREVISIAE_VUBB007A11_00465 (Glga1) [CAN3495028.1]
GT9 (2): ACVUBB007A11_ACEREVISIAE_VUBB007A11_03012 (Rfaf_2) [CAN3497519.1]; ACVUBB007A11_ACEREVISIAE_VUBB007A11_00315 (Rfaf_1) [CAN3494887.1]
GT17+CBM47 (1): ACVUBB007A11_ACEREVISIAE_VUBB007A11_00249 [CAN3494824.1]
GT19 (1): ACVUBB007A11_ACEREVISIAE_VUBB007A11_00310 (LpxB) [CAN3494882.1]
GT20 (1): ACVUBB007A11_ACEREVISIAE_VUBB007A11_02569 (OtsA) [CAN3497084.1]
GT21 (1): ACVUBB007A11_ACEREVISIAE_VUBB007A11_02793 [CAN3497305.1]
GT28 (1): ACVUBB007A11_ACEREVISIAE_VUBB007A11_00184 (MurG) [CAN3494760.1]
GT30 (1): ACVUBB007A11_ACEREVISIAE_VUBB007A11_00874 [CAN3495427.1]
GT32 (1): ACVUBB007A11_ACEREVISIAE_VUBB007A11_00256 (fragment) [CAN3494831.1]
GT51 (1): ACVUBB007A11_ACEREVISIAE_VUBB007A11_02234 (MrcA) [CAN3496766.1]
GT84+GH189+GH94 (1): ACVUBB007A11_ACEREVISIAE_VUBB007A11_00495 (NdvB) [CAN3495058.1]
GT111+GT8 (1): ACVUBB007A11_ACEREVISIAE_VUBB007A11_00151 [CAN3494727.1]
GT112 (2): ACVUBB007A11_ACEREVISIAE_VUBB007A11_01655 (Tibc_1) [CAN3496200.1]; ACVUBB007A11_ACEREVISIAE_VUBB007A11_02493 (Tibc_2) [CAN3497011.1]
GT119 (2): ACVUBB007A11_ACEREVISIAE_VUBB007A11_02222 (MrdB) [CAN3496754.1]; ACVUBB007A11_ACEREVISIAE_VUBB007A11_00185 (FtsW) [CAN3494761.1]
GTnc (4): ACVUBB007A11_ACEREVISIAE_VUBB007A11_02076 [CAN3496611.1]; ACVUBB007A11_ACEREVISIAE_VUBB007A11_01789 [CAN3496332.1]; ACVUBB007A11_ACEREVISIAE_VUBB007A11_01917 [CAN3496460.1]; ACVUBB007A11_ACEREVISIAE_VUBB007A11_02826 (fragment) [CAN3497338.1]
CE4 (1): ACVUBB007A11_ACEREVISIAE_VUBB007A11_00610 [CAN3495172.1]
CE9 (1): ACVUBB007A11_ACEREVISIAE_VUBB007A11_02252 (NagA) [CAN3496784.1]
CE11 (1): ACVUBB007A11_ACEREVISIAE_VUBB007A11_00177 (LpxC) [CAN3494753.1]
CE14 (1): ACVUBB007A11_ACEREVISIAE_VUBB007A11_00471 [CAN3495034.1]
CBM48+GH13 (3): ACVUBB007A11_ACEREVISIAE_VUBB007A11_00466 (GlgB) [CAN3495029.1]; ACVUBB007A11_ACEREVISIAE_VUBB007A11_00464 (GlgX) [CAN3495027.1]; ACVUBB007A11_ACEREVISIAE_VUBB007A11_00467 (TreZ) [CAN3495030.1]

Name of this entry: Acetobacter cerevisiae VUB-B007 A11.